L-cysteine biosynthesis in Methylomonas koyamae

Class: Amino-acid biosynthesis. Proteins placed by automatic annotation (unreviewed entries).

Sub-pathway: L-cysteine from L-serine
Step 2 of 2: cysteine synthase (EC 2.5.1.47). Genes: A1355_16130 (A0A177N013), A1355_09745 (A0A177NI97), A1355_02800 (A0A177NU86), A1355_22660 (A0A177NVT7)
  O-acetyl-L-serine + hydrogen sulfide = L-cysteine + acetate [RHEA:14829]
